Pectin degradation in Fusarium pseudoanthophilum

Class: Glycan metabolism. Proteins placed by automatic annotation (unreviewed entries).

Sub-pathway: 2-dehydro-3-deoxy-D-gluconate from pectin
Step 1 of 5: pectinesterase (EC 3.1.1.11). Genes: FPANT_13736 (A0A8H5KA78), FPANT_9180 (A0A8H5KY12), FPANT_3981 (A0A8H5USI7)
  [(1->4)-alpha-D-galacturonosyl methyl ester](n) + n H2O = [(1->4)-alpha-D-galacturonosyl](n) + n methanol + n H(+) [RHEA:22380]

Not placed at a step:
Other members. Genes: FPANT_912 (A0A8H5V3C2)
